Pathway: Metabolism of xenobiotics by cytochrome P450 - Sinocyclocheilus grahami (golden-line barbel)
KEGG pathway sgh00980
Organism: Sinocyclocheilus grahami (golden-line barbel) (Eukaryotes > Animals > Fishes > Cypriniformes)
Derived from the reference map by orthology, which does not show that the pathway is active here.
Class: Metabolism > Xenobiotics biodegradation and metabolism

## Reactions
(1R,2S)-Naphthalene 1,2-oxide => (1R)-Hydroxy-(2R)-glutathionyl-1,2-dihydronaphthalene. (1R,2S)-Naphthalene 1,2-oxide + Glutathione <=> (1R)-Hydroxy-(2R)-glutathionyl-1,2-dihydronaphthalene (R07002, EC 2.5.1.18). Catalysed by glutathione S-transferase: 107561782, mgst1.2 (107594552), 107595683, 107600045, gstt1a (107602832), 107559317, 107559318, 107567457, mgst2 (107579102), 107573328, gstm.1 (107550498), gstm.3 (107550499), 107593307, 107578494, 107591812, 107548781, 107601879, 107561968, 107555141, 107601880, 107597693, 107597728, 107566738, 107568012, 107550274; glutathione S-transferase kappa 1: 107552844, 107587784, 107587785; glutathione S-transferase P: 107556847, 107589127.
(1R,2S)-Naphthalene 1,2-oxide => 1,2-Dihydronaphthalene-1,2-diol. (1R,2S)-Naphthalene 1,2-oxide + H2O <=> 1,2-Dihydronaphthalene-1,2-diol (R07013, EC 3.3.2.9). Catalysed by microsomal epoxide hydrolase: 107601524, 107553477.
1,2-Dihydronaphthalene-1,2-diol => Naphthalene-1,2-diol. 1,2-Dihydronaphthalene-1,2-diol + NADP+ <=> Naphthalene-1,2-diol + NADPH + H+ (R07015, EC 1.3.1.20). Catalysed by dihydrodiol dehydrogenase / D-xylose 1-dehydrogenase (NADP): 107553352, dhdh.2 (107595342).
(1S,2R)-Naphthalene 1,2-oxide => (1R)-Glutathionyl-(2R)-hydroxy-1,2-dihydronaphthalene. (1S,2R)-Naphthalene 1,2-oxide + Glutathione <=> (1R)-Glutathionyl-(2R)-hydroxy-1,2-dihydronaphthalene (R07003, EC 2.5.1.18). Catalysed by glutathione S-transferase: 107561782, mgst1.2, 107595683, 107600045, gstt1a, 107559317, 107559318, 107567457, mgst2, 107573328, gstm.1, gstm.3, 107593307, 107578494, 107591812, 107548781, 107601879, 107561968, 107555141, 107601880, 107597693, 107597728, 107566738, 107568012, 107550274; glutathione S-transferase kappa 1: 107552844, 107587784, 107587785; glutathione S-transferase P: 107556847, 107589127.
(1S,2R)-Naphthalene 1,2-oxide => (1S)-Hydroxy-(2S)-glutathionyl-1,2-dihydronaphthalene. (1S,2R)-Naphthalene 1,2-oxide + Glutathione <=> (1S)-Hydroxy-(2S)-glutathionyl-1,2-dihydronaphthalene (R07004, EC 2.5.1.18). Catalysed by glutathione S-transferase: 107561782, mgst1.2, 107595683, 107600045, gstt1a, 107559317, 107559318, 107567457, mgst2, 107573328, gstm.1, gstm.3, 107593307, 107578494, 107591812, 107548781, 107601879, 107561968, 107555141, 107601880, 107597693, 107597728, 107566738, 107568012, 107550274; glutathione S-transferase kappa 1: 107552844, 107587784, 107587785; glutathione S-transferase P: 107556847, 107589127.
(1S,2R)-Naphthalene 1,2-oxide => 1,2-Dihydronaphthalene-1,2-diol. (1S,2R)-Naphthalene 1,2-oxide + H2O <=> 1,2-Dihydronaphthalene-1,2-diol (R07014, EC 3.3.2.9). Catalysed by microsomal epoxide hydrolase: 107601524, 107553477.
1-Nitronaphthalene-7,8-oxide => 1-Nitro-7-hydroxy-8-glutathionyl-7,8-dihydronaphthalene. 1-Nitronaphthalene-7,8-oxide + Glutathione <=> 1-Nitro-7-hydroxy-8-glutathionyl-7,8-dihydronaphthalene (R07023, EC 2.5.1.18). Catalysed by glutathione S-transferase: 107561782, mgst1.2, 107595683, 107600045, gstt1a, 107559317, 107559318, 107567457, mgst2, 107573328, gstm.1, gstm.3, 107593307, 107578494, 107591812, 107548781, 107601879, 107561968, 107555141, 107601880, 107597693, 107597728, 107566738, 107568012, 107550274; glutathione S-transferase kappa 1: 107552844, 107587784, 107587785; glutathione S-transferase P: 107556847, 107589127.
1-Nitronaphthalene-7,8-oxide => 1-Nitro-7-glutathionyl-8-hydroxy-7,8-dihydronaphthalene. 1-Nitronaphthalene-7,8-oxide + Glutathione <=> 1-Nitro-7-glutathionyl-8-hydroxy-7,8-dihydronaphthalene (R07024, EC 2.5.1.18). Catalysed by glutathione S-transferase: 107561782, mgst1.2, 107595683, 107600045, gstt1a, 107559317, 107559318, 107567457, mgst2, 107573328, gstm.1, gstm.3, 107593307, 107578494, 107591812, 107548781, 107601879, 107561968, 107555141, 107601880, 107597693, 107597728, 107566738, 107568012, 107550274; glutathione S-transferase kappa 1: 107552844, 107587784, 107587785; glutathione S-transferase P: 107556847, 107589127.
1-Nitronaphthalene-5,6-oxide => 1-Nitro-5-hydroxy-6-glutathionyl-5,6-dihydronaphthalene. 1-Nitronaphthalene-5,6-oxide + Glutathione <=> 1-Nitro-5-hydroxy-6-glutathionyl-5,6-dihydronaphthalene (R07025, EC 2.5.1.18). Catalysed by glutathione S-transferase: 107561782, mgst1.2, 107595683, 107600045, gstt1a, 107559317, 107559318, 107567457, mgst2, 107573328, gstm.1, gstm.3, 107593307, 107578494, 107591812, 107548781, 107601879, 107561968, 107555141, 107601880, 107597693, 107597728, 107566738, 107568012, 107550274; glutathione S-transferase kappa 1: 107552844, 107587784, 107587785; glutathione S-transferase P: 107556847, 107589127.
1-Nitronaphthalene-5,6-oxide => 1-Nitro-5-glutathionyl-6-hydroxy-5,6-dihydronaphthalene. 1-Nitronaphthalene-5,6-oxide + Glutathione <=> 1-Nitro-5-glutathionyl-6-hydroxy-5,6-dihydronaphthalene (R07026, EC 2.5.1.18). Catalysed by glutathione S-transferase: 107561782, mgst1.2, 107595683, 107600045, gstt1a, 107559317, 107559318, 107567457, mgst2, 107573328, gstm.1, gstm.3, 107593307, 107578494, 107591812, 107548781, 107601879, 107561968, 107555141, 107601880, 107597693, 107597728, 107566738, 107568012, 107550274; glutathione S-transferase kappa 1: 107552844, 107587784, 107587785; glutathione S-transferase P: 107556847, 107589127.
1-Nitronaphthalene-5,6-oxide => 1-Nitro-5,6-dihydroxy-dihydronaphthalene. 1-Nitronaphthalene-5,6-oxide + H2O <=> 1-Nitro-5,6-dihydroxy-dihydronaphthalene (R07027, EC 3.3.2.9). Catalysed by microsomal epoxide hydrolase: 107601524, 107553477.
Bromobenzene-3,4-oxide => 3,4-Dihydro-3-hydroxy-4-S-glutathionyl bromobenzene. Bromobenzene-3,4-oxide + Glutathione <=> 3,4-Dihydro-3-hydroxy-4-S-glutathionyl bromobenzene (R07069, EC 2.5.1.18). Catalysed by glutathione S-transferase: 107561782, mgst1.2, 107595683, 107600045, gstt1a, 107559317, 107559318, 107567457, mgst2, 107573328, gstm.1, gstm.3, 107593307, 107578494, 107591812, 107548781, 107601879, 107561968, 107555141, 107601880, 107597693, 107597728, 107566738, 107568012, 107550274; glutathione S-transferase kappa 1: 107552844, 107587784, 107587785; glutathione S-transferase P: 107556847, 107589127.
Bromobenzene-3,4-oxide => Bromobenzene-3,4-dihydrodiol. Bromobenzene-3,4-oxide + H2O <=> Bromobenzene-3,4-dihydrodiol (R07071, EC 3.3.2.9). Catalysed by microsomal epoxide hydrolase: 107601524, 107553477.
Bromobenzene-2,3-oxide => 2,3-Dihydro-2-S-glutathionyl-3-hydroxy bromobenzene. Bromobenzene-2,3-oxide + Glutathione <=> 2,3-Dihydro-2-S-glutathionyl-3-hydroxy bromobenzene (R07070, EC 2.5.1.18). Catalysed by glutathione S-transferase: 107561782, mgst1.2, 107595683, 107600045, gstt1a, 107559317, 107559318, 107567457, mgst2, 107573328, gstm.1, gstm.3, 107593307, 107578494, 107591812, 107548781, 107601879, 107561968, 107555141, 107601880, 107597693, 107597728, 107566738, 107568012, 107550274; glutathione S-transferase kappa 1: 107552844, 107587784, 107587785; glutathione S-transferase P: 107556847, 107589127.
Bromobenzene-2,3-oxide => Bromobenzene-2,3-dihydrodiol. Bromobenzene-2,3-oxide + H2O <=> Bromobenzene-2,3-dihydrodiol (R07072, EC 3.3.2.9). Catalysed by microsomal epoxide hydrolase: 107601524, 107553477.
Benzo[a]pyrene => Benzo[a]pyrene-4,5-oxide + Benzo[a]pyrene-9,10-oxide + Benzo[a]pyrene-7,8-oxide. Benzo[a]pyrene + NADPH + Oxygen + H+ <=> Benzo[a]pyrene-9,10-oxide + NADP+ + H2O (R07079, EC 1.14.14.1). Catalysed by cytochrome P450 family 1 subfamily B1: 107586077, cyp1b1 (107549156).
Benzo[a]pyrene-7,8-oxide => Benzo[a]pyrene-7,8-dihydrodiol. Benzo[a]pyrene-7,8-oxide + H2O <=> Benzo[a]pyrene-7,8-dihydrodiol (R07082, EC 3.3.2.9). Catalysed by microsomal epoxide hydrolase: 107601524, 107553477.
Benzo[a]pyrene-7,8-dihydrodiol => 7,8-Dihydro-7-hydroxy-8-S-glutathionyl-benzo[a]pyrene. Benzo[a]pyrene-7,8-dihydrodiol + Glutathione <=> 7,8-Dihydro-7-hydroxy-8-S-glutathionyl-benzo[a]pyrene + H2O (R07084, EC 2.5.1.18). Catalysed by glutathione S-transferase: 107561782, mgst1.2, 107595683, 107600045, gstt1a, 107559317, 107559318, 107567457, mgst2, 107573328, gstm.1, gstm.3, 107593307, 107578494, 107591812, 107548781, 107601879, 107561968, 107555141, 107601880, 107597693, 107597728, 107566738, 107568012, 107550274; glutathione S-transferase kappa 1: 107552844, 107587784, 107587785; glutathione S-transferase P: 107556847, 107589127.
Benzo[a]pyrene-7,8-dihydrodiol => Benzo[a]pyrene-7,8-dihydrodiol-9,10-oxide. Benzo[a]pyrene-7,8-dihydrodiol + NADPH + Oxygen + H+ <=> Benzo[a]pyrene-7,8-dihydrodiol-9,10-oxide + NADP+ + H2O (R07085, EC 1.14.14.1). Catalysed by cytochrome P450 family 1 subfamily B1: 107586077, cyp1b1.
9-Hydroxybenzo[a]pyrene => 9-Hydroxybenzo[a]pyrene-4,5-oxide. 9-Hydroxybenzo[a]pyrene + NADPH + Oxygen + H+ <=> 9-Hydroxybenzo[a]pyrene-4,5-oxide + NADP+ + H2O (R07087, EC 1.14.14.1). Catalysed by cytochrome P450 family 1 subfamily B1: 107586077, cyp1b1.
Benzo[a]pyrene-4,5-oxide => 4,5-Dihydro-4-hydroxy-5-S-glutathionyl-benzo[a]pyrene. Benzo[a]pyrene-4,5-oxide + Glutathione <=> 4,5-Dihydro-4-hydroxy-5-S-glutathionyl-benzo[a]pyrene (R07083, EC 2.5.1.18). Catalysed by glutathione S-transferase: 107561782, mgst1.2, 107595683, 107600045, gstt1a, 107559317, 107559318, 107567457, mgst2, 107573328, gstm.1, gstm.3, 107593307, 107578494, 107591812, 107548781, 107601879, 107561968, 107555141, 107601880, 107597693, 107597728, 107566738, 107568012, 107550274; glutathione S-transferase kappa 1: 107552844, 107587784, 107587785; glutathione S-transferase P: 107556847, 107589127.
Benzo[a]pyrene => Benzo[a]pyrene-4,5-oxide + Benzo[a]pyrene-9,10-oxide + Benzo[a]pyrene-7,8-oxide. Benzo[a]pyrene + NADPH + Oxygen + H+ <=> Benzo[a]pyrene-7,8-oxide + NADP+ + H2O (R07080, EC 1.14.14.1). Catalysed by cytochrome P450 family 1 subfamily B1: 107586077, cyp1b1.
Benzo[a]pyrene => Benzo[a]pyrene-4,5-oxide + Benzo[a]pyrene-9,10-oxide + Benzo[a]pyrene-7,8-oxide. Benzo[a]pyrene + NADPH + Oxygen + H+ <=> Benzo[a]pyrene-4,5-oxide + NADP+ + H2O (R07081, EC 1.14.14.1). Catalysed by cytochrome P450 family 1 subfamily B1: 107586077, cyp1b1.
2,2-Dichloroacetaldehyde => S-(2,2-Dichloro-1-hydroxy)ethyl glutathione. 2,2-Dichloroacetaldehyde + Glutathione <=> S-(2,2-Dichloro-1-hydroxy)ethyl glutathione (R07091, EC 2.5.1.18). Catalysed by glutathione S-transferase: 107561782, mgst1.2, 107595683, 107600045, gstt1a, 107559317, 107559318, 107567457, mgst2, 107573328, gstm.1, gstm.3, 107593307, 107578494, 107591812, 107548781, 107601879, 107561968, 107555141, 107601880, 107597693, 107597728, 107566738, 107568012, 107550274; glutathione S-transferase kappa 1: 107552844, 107587784, 107587785; glutathione S-transferase P: 107556847, 107589127.
1,1-Dichloroethylene epoxide => 2-(S-Glutathionyl)acetyl chloride. 1,1-Dichloroethylene epoxide + Glutathione <=> 2-(S-Glutathionyl)acetyl chloride + Hydrochloric acid (R07092, EC 2.5.1.18). Catalysed by glutathione S-transferase: 107561782, mgst1.2, 107595683, 107600045, gstt1a, 107559317, 107559318, 107567457, mgst2, 107573328, gstm.1, gstm.3, 107593307, 107578494, 107591812, 107548781, 107601879, 107561968, 107555141, 107601880, 107597693, 107597728, 107566738, 107568012, 107550274; glutathione S-transferase kappa 1: 107552844, 107587784, 107587785; glutathione S-transferase P: 107556847, 107589127.
2-(S-Glutathionyl)acetyl chloride => 2-(S-Glutathionyl)acetyl glutathione. 2-(S-Glutathionyl)acetyl chloride + Glutathione <=> 2-(S-Glutathionyl)acetyl glutathione + Hydrochloric acid (R07094, EC 2.5.1.18). Catalysed by glutathione S-transferase: 107561782, mgst1.2, 107595683, 107600045, gstt1a, 107559317, 107559318, 107567457, mgst2, 107573328, gstm.1, gstm.3, 107593307, 107578494, 107591812, 107548781, 107601879, 107561968, 107555141, 107601880, 107597693, 107597728, 107566738, 107568012, 107550274; glutathione S-transferase kappa 1: 107552844, 107587784, 107587785; glutathione S-transferase P: 107556847, 107589127.
Chloroacetyl chloride => S-(2-Chloroacetyl)glutathione. Chloroacetyl chloride + Glutathione <=> S-(2-Chloroacetyl)glutathione + Hydrochloric acid (R07093, EC 2.5.1.18). Catalysed by glutathione S-transferase: 107561782, mgst1.2, 107595683, 107600045, gstt1a, 107559317, 107559318, 107567457, mgst2, 107573328, gstm.1, gstm.3, 107593307, 107578494, 107591812, 107548781, 107601879, 107561968, 107555141, 107601880, 107597693, 107597728, 107566738, 107568012, 107550274; glutathione S-transferase kappa 1: 107552844, 107587784, 107587785; glutathione S-transferase P: 107556847, 107589127.
Chloral hydrate => Trichloroacetate. Chloral hydrate + NAD+ <=> Trichloroacetate + NADH + H+ (R07104, EC 1.2.1.5). Catalysed by aldehyde dehydrogenase (NAD(P)+): aldh3b1 (107601228).
Chloral hydrate => Trichloroethanol. Chloral hydrate + NADH + H+ <=> Trichloroethanol + NAD+ + H2O (R07105, EC 1.1.1.1). Catalysed by S-(hydroxymethyl)glutathione dehydrogenase / alcohol dehydrogenase: adh5l (107602563), adh5 (107586060), 107602555, 107585225, 107556900, 107570448, 107554447.
Trichloroethanol <=> Trichloroethanol glucuronide. Trichloroethanol + UDP-glucuronate <=> Trichloroethanol glucuronide + UDP (R07106, EC 2.4.1.17). Catalysed by glucuronosyltransferase: 107581545, ugt5d1 (107557224), 107548539, 107556030, 107556031, 107555941, 107572565, 107564400, 107572263, 107552046, 107594390, 107558044, 107558046, 107556441.
Trichloroethene => S-(1,2-Dichlorovinyl)glutathione. Trichloroethene + Glutathione <=> S-(1,2-Dichlorovinyl)glutathione + Hydrochloric acid (R07100, EC 2.5.1.18). Catalysed by glutathione S-transferase: 107561782, mgst1.2, 107595683, 107600045, gstt1a, 107559317, 107559318, 107567457, mgst2, 107573328, gstm.1, gstm.3, 107593307, 107578494, 107591812, 107548781, 107601879, 107561968, 107555141, 107601880, 107597693, 107597728, 107566738, 107568012, 107550274; glutathione S-transferase kappa 1: 107552844, 107587784, 107587785; glutathione S-transferase P: 107556847, 107589127.
2-Bromoacetaldehyde => S-(Formylmethyl)glutathione. 2-Bromoacetaldehyde + Glutathione <=> S-(Formylmethyl)glutathione + Hydrobromic acid (R07116, EC 2.5.1.18). Catalysed by glutathione S-transferase: 107561782, mgst1.2, 107595683, 107600045, gstt1a, 107559317, 107559318, 107567457, mgst2, 107573328, gstm.1, gstm.3, 107593307, 107578494, 107591812, 107548781, 107601879, 107561968, 107555141, 107601880, 107597693, 107597728, 107566738, 107568012, 107550274; glutathione S-transferase kappa 1: 107552844, 107587784, 107587785; glutathione S-transferase P: 107556847, 107589127.
1,2-Dibromoethane => Glutathione episulfonium ion. 1,2-Dibromoethane + Glutathione + H+ <=> Glutathione episulfonium ion + 2 Hydrobromic acid (R07113, EC 2.5.1.18). Catalysed by glutathione S-transferase: 107561782, mgst1.2, 107595683, 107600045, gstt1a, 107559317, 107559318, 107567457, mgst2, 107573328, gstm.1, gstm.3, 107593307, 107578494, 107591812, 107548781, 107601879, 107561968, 107555141, 107601880, 107597693, 107597728, 107566738, 107568012, 107550274; glutathione S-transferase kappa 1: 107552844, 107587784, 107587785; glutathione S-transferase P: 107556847, 107589127.
Aflatoxin B1-exo-8,9-epoxide => Aflatoxin B1exo-8,9-epoxide-GSH. Aflatoxin B1-exo-8,9-epoxide + Glutathione <=> Aflatoxin B1exo-8,9-epoxide-GSH (R09409, EC 2.5.1.18). Catalysed by glutathione S-transferase: 107561782, mgst1.2, 107595683, 107600045, gstt1a, 107559317, 107559318, 107567457, mgst2, 107573328, gstm.1, gstm.3, 107593307, 107578494, 107591812, 107548781, 107601879, 107561968, 107555141, 107601880, 107597693, 107597728, 107566738, 107568012, 107550274; glutathione S-transferase kappa 1: 107552844, 107587784, 107587785; glutathione S-transferase P: 107556847, 107589127.
Aflatoxin B1-exo-8,9-epoxide => Aflatoxin B1 diol. Aflatoxin B1-exo-8,9-epoxide + H2O <=> Aflatoxin B1 diol (R09410, EC 3.3.2.9). Catalysed by microsomal epoxide hydrolase: 107601524, 107553477.
Aflatoxin B1 dialdehyde <=> 1,2,3,4-Tetrahydro-alpha,7-dihydroxy-beta-(hydroxymethyl)-9-methoxy-3,4-dioxocyclopenta[c][1]benzopyran-6-propanal (R09412). Catalysed by aflatoxin B1 aldehyde reductase: 107557399, 107582419, 107592883.
1,2,3,4-Tetrahydro-alpha,7-dihydroxy-beta-(hydroxymethyl)-9-methoxy-3,4-dioxocyclopenta[c][1]benzopyran-6-propanal <=> 6-[2,3-Dihydroxy-1-(hydroxymethyl)propyl]-1,2-dihydro-7-hydroxy-9-methoxy-cyclopenta[c][1]benzopyran-3,4-dione (R09414). Catalysed by aflatoxin B1 aldehyde reductase: 107557399, 107582419, 107592883.
Aflatoxin B1 dialdehyde <=> alpha-(1,2-Dihydroxyethyl)-1,2,3,4-tetrahydro-7-hydroxy-9-methoxy-3,4-dioxocyclopenta[c][1]benzopyran-6-acetaldehyde (R09413). Catalysed by aflatoxin B1 aldehyde reductase: 107557399, 107582419, 107592883.
alpha-(1,2-Dihydroxyethyl)-1,2,3,4-tetrahydro-7-hydroxy-9-methoxy-3,4-dioxocyclopenta[c][1]benzopyran-6-acetaldehyde <=> 6-[2,3-Dihydroxy-1-(hydroxymethyl)propyl]-1,2-dihydro-7-hydroxy-9-methoxy-cyclopenta[c][1]benzopyran-3,4-dione (R09415). Catalysed by aflatoxin B1 aldehyde reductase: 107557399, 107582419, 107592883.
7,12-Dimethylbenz[a]anthracene => 1a,11b-Dihydro-4,9-dimethylbenz[a]anthra[3,4-b]oxirene. 7,12-Dimethylbenz[a]anthracene + Oxygen + NADPH + H+ <=> 1a,11b-Dihydro-4,9-dimethylbenz[a]anthra[3,4-b]oxirene + H2O + NADP+ (R09416, EC 1.14.14.1). Catalysed by cytochrome P450 family 1 subfamily B1: 107586077, cyp1b1.
1a,11b-Dihydro-4,9-dimethylbenz[a]anthra[3,4-b]oxirene => trans-3,4-Dihydro-3,4-dihydroxy-7,12-dimethylbenz[a]anthracene. 1a,11b-Dihydro-4,9-dimethylbenz[a]anthra[3,4-b]oxirene + H2O <=> trans-3,4-Dihydro-3,4-dihydroxy-7,12-dimethylbenz[a]anthracene (R09417, EC 3.3.2.9). Catalysed by microsomal epoxide hydrolase: 107601524, 107553477.
trans-3,4-Dihydro-3,4-dihydroxy-7,12-dimethylbenz[a]anthracene => (1aalpha,2beta,3alpha,11calpha)-1a,2,3,11c-Tetrahydro-6,11-dimethylbenzo[6,7]phenanthro[3,4-b]oxirene-2,3-diol. trans-3,4-Dihydro-3,4-dihydroxy-7,12-dimethylbenz[a]anthracene + Oxygen + NADPH + H+ <=> (1aalpha,2beta,3alpha,11calpha)-1a,2,3,11c-Tetrahydro-6,11-dimethylbenzo[6,7]phenanthro[3,4-b]oxirene-2,3-diol + H2O + NADP+ (R09418, EC 1.14.14.1). Catalysed by cytochrome P450 family 1 subfamily B1: 107586077, cyp1b1.
4-(N-Nitrosomethylamino)-1-(3-pyridyl)-1-butanone => 4-(Methylnitrosamino)-1-(3-pyridyl)-1-butanol. 4-(N-Nitrosomethylamino)-1-(3-pyridyl)-1-butanone + NADPH + H+ <=> 4-(Methylnitrosamino)-1-(3-pyridyl)-1-butanol + NADP+ (R09420, EC 1.1.1.146, 1.1.1.184). Catalysed by carbonyl reductase 1: 107573060, 107589305, 107560976; corticosteroid 11-beta-dehydrogenase isozyme 1: hsd11b1lb (107596225), hsd11b1la (107586454).
Links 4-(Methylnitrosamino)-1-(3-pyridyl)-1-butanol and 4-(Methylnitrosamino)-1-(3-pyridyl)-1-butanol glucuronide. 4-(Methylnitrosamino)-1-(3-pyridyl)-1-butanol + UDP-glucuronate <=> 4-(Methylnitrosamino)-1-(3-pyridyl)-1-butanol glucuronide + UDP (R09426, EC 2.4.1.17). Catalysed by glucuronosyltransferase: 107581545, ugt5d1, 107548539, 107556030, 107556031, 107555941, 107572565, 107564400, 107572263, 107552046, 107594390, 107558044, 107558046, 107556441.
Links 4-(Methylnitrosamino)-1-(3-pyridyl)-1-butanol and NNAL-N-glucuronide. 4-(Methylnitrosamino)-1-(3-pyridyl)-1-butanol + UDP-glucuronate <=> NNAL-N-glucuronide + UDP (R09427, EC 2.4.1.17). Catalysed by glucuronosyltransferase: 107581545, ugt5d1, 107548539, 107556030, 107556031, 107555941, 107572565, 107564400, 107572263, 107552046, 107594390, 107558044, 107558046, 107556441.
7,12-Dimethylbenz[a]anthracene => 7,12-Dimethylbenz[a]anthracene 5,6-oxide. 7,12-Dimethylbenz[a]anthracene + Oxygen + NADPH + H+ <=> 7,12-Dimethylbenz[a]anthracene 5,6-oxide + H2O + NADP+ (R09442, EC 1.14.14.1). Catalysed by cytochrome P450 family 1 subfamily B1: 107586077, cyp1b1.
7,12-Dimethylbenz[a]anthracene 5,6-oxide => trans-5,6-Dihydro-5,6-dihydroxy-7,12-dimethylbenz[a]anthracene. 7,12-Dimethylbenz[a]anthracene 5,6-oxide + H2O <=> trans-5,6-Dihydro-5,6-dihydroxy-7,12-dimethylbenz[a]anthracene (R09443, EC 3.3.2.9). Catalysed by microsomal epoxide hydrolase: 107601524, 107553477.

## Compounds on the reference map, across all species
Nicotine; Naphthalene; 1,4-Naphthoquinone; Naphthalene-1,2-diol; 1,2-Dihydronaphthalene-1,2-diol; Chloroacetic acid; Trichloroethene; Aflatoxin B1; Chloral hydrate; Trichloroethanol; Benzo[a]pyrene; Bromobenzene; 1,2-Dibromoethane; TCE epoxide; Dichloroacetate; Trichloroacetate; Aflatoxin B1exo-8,9-epoxide-GSH; 2-Naphthol; 1-Naphthol; 1,1-Dichloroethylene; 1-Nitronaphthalene; 4-Bromophenol; 9-Hydroxybenzo[a]pyrene; 1,2-Naphthoquinone; 1,2-Dihydroxy-3,4-epoxy-1,2,3,4-tetrahydronaphthalene; 1,4-Dihydroxynaphthalene; (1R,2S)-Naphthalene 1,2-oxide; (1S,2R)-Naphthalene 1,2-oxide; 1-Nitrosonaphthalene; N-Hydroxy-1-aminonaphthalene; 1-Naphthylamine; (1R)-Hydroxy-(2R)-glutathionyl-1,2-dihydronaphthalene; (1S)-Hydroxy-(2S)-glutathionyl-1,2-dihydronaphthalene; (1R)-Glutathionyl-(2R)-hydroxy-1,2-dihydronaphthalene; (1R)-Hydroxy-(2R)-N-acetyl-L-cysteinyl-1,2-dihydronaphthalene; (1R)-N-Acetyl-L-cysteinyl-(2R)-hydroxy-1,2-dihydronaphthalene; (1S)-Hydroxy-(2S)-N-acetyl-L-cysteinyl-1,2-dihydronaphthalene; (1R,2R)-3-[(1,2-Dihydro-2-hydroxy-1-naphthalenyl)thio]-2-oxopropanoic acid; 1-Nitronaphthalene-5,6-oxide; 1-Nitro-5,6-dihydroxy-dihydronaphthalene; 1-Nitronaphthalene-7,8-oxide; 1-Nitro-7-hydroxy-8-glutathionyl-7,8-dihydronaphthalene; 1-Nitro-7-glutathionyl-8-hydroxy-7,8-dihydronaphthalene; 1-Nitro-5-hydroxy-6-glutathionyl-5,6-dihydronaphthalene; 1-Nitro-5-glutathionyl-6-hydroxy-5,6-dihydronaphthalene; Bromobenzene-3,4-oxide; Bromobenzene-2,3-oxide; 2-Bromophenol; Bromobenzene-2,3-dihydrodiol; 4-Bromocatechol; Bromobenzene-3,4-dihydrodiol; 4-Bromophenol-2,3-epoxide; 4-Bromo-3,5-cyclohexadiene-1,2-dione; 3,4-Dihydro-3-hydroxy-4-S-glutathionyl bromobenzene; 2,3-Dihydro-2-S-glutathionyl-3-hydroxy bromobenzene; Benzo[a]pyrene-9,10-oxide; Benzo[a]pyrene-7,8-oxide; Benzo[a]pyrene-4,5-oxide; Benzo[a]pyrene-7,8-dihydrodiol; Benzo[a]pyrene-7,8-dihydrodiol-9,10-oxide; 9-Hydroxybenzo[a]pyrene-4,5-oxide; 4,5-Dihydro-4-hydroxy-5-S-glutathionyl-benzo[a]pyrene; 7,8-Dihydro-7-hydroxy-8-S-glutathionyl-benzo[a]pyrene; 1,1-Dichloroethylene epoxide; 2,2-Dichloroacetaldehyde; Chloroacetyl chloride; 2,2-Dichloro-1,1-ethanediol; S-(2,2-Dichloro-1-hydroxy)ethyl glutathione; 2-S-Glutathionyl acetate; 2-(S-Glutathionyl)acetyl glutathione; S-(2-Chloroacetyl)glutathione; 2-(S-Glutathionyl)acetyl chloride; Chloral; Dichloroacetyl chloride; S-(1,2-Dichlorovinyl)glutathione; Trichloroethanol glucuronide; 2-Bromoacetaldehyde; S-(Formylmethyl)glutathione; Thiodiacetic acid; Thiodiacetic acid sulfoxide; Glutathione episulfonium ion; S-(2-Hydroxyethyl)glutathione; S-(2-Hydroxyethyl)-N-acetyl-L-cysteine; S-[2-(N7-Guanyl)ethyl]-N-acetyl-L-cysteine; 4-(N-Nitrosomethylamino)-1-(3-pyridyl)-1-butanone; Aflatoxin M1; 7,12-Dimethylbenz[a]anthracene; 1a,11b-Dihydro-4,9-dimethylbenz[a]anthra[3,4-b]oxirene; trans-3,4-Dihydro-3,4-dihydroxy-7,12-dimethylbenz[a]anthracene; (1aalpha,2beta,3alpha,11calpha)-1a,2,3,11c-Tetrahydro-6,11-dimethylbenzo[6,7]phenanthro[3,4-b]oxirene-2,3-diol; 7-Hydroxymethyl-12-methylbenz[a]anthracene; 7-Hydroxymethyl-12-methylbenz[a]anthracene sulfate; 4-[(Hydroxymethyl)nitrosoamino]-1-(3-pyridinyl)-1-butanone; 4-(Nitrosoamino)-1-(3-pyridinyl)-1-butanone; 4-Hydroxy-1-(3-pyridinyl)-1-butanone; 4-Hydroxy-4-(methylnitrosoamino)-1-(3-pyridinyl)-1-butanone; 4-Oxo-1-(3-pyridyl)-1-butanone; N-Nitrosomethanamine; 3-Succinoylpyridine; 4-(Methylnitrosamino)-1-(3-pyridyl)-1-butanol; 1-(Methylnitrosoamino)-4-(3-pyridinyl)-1,4-butanediol; 5-(3-Pyridyl)-2-hydroxytetrahydrofuran; gamma-Hydroxy-3-pyridinebutanoate; alpha-[3-[(Hydroxymethyl)nitrosoamino]propyl]-3-pyridinemethanol; alpha-[3-(Nitrosoamino)propyl]-3-pyridinemethanol; 1-(3-Pyridinyl)-1,4-butanediol; Aflatoxin Q1; Aflatoxin B1-exo-8,9-epoxide; Aflatoxin B1 diol; Aflatoxin B1 dialdehyde; 6-[2,3-Dihydroxy-1-(hydroxymethyl)propyl]-1,2-dihydro-7-hydroxy-9-methoxy-cyclopenta[c][1]benzopyran-3,4-dione; 1,2,3,4-Tetrahydro-alpha,7-dihydroxy-beta-(hydroxymethyl)-9-methoxy-3,4-dioxocyclopenta[c][1]benzopyran-6-propanal; alpha-(1,2-Dihydroxyethyl)-1,2,3,4-tetrahydro-7-hydroxy-9-methoxy-3,4-dioxocyclopenta[c][1]benzopyran-6-acetaldehyde; Aflatoxin-M1-8,9-epoxide; Aflatoxin B1-endo-8,9-epoxide; 4-(Methylnitrosamino)-1-(1-oxido-3-pyridinyl)-1-butanone; 4-(Methylnitrosamino)-1-(3-pyridyl-N-oxide)-1-butanol; 7,12-Dimethylbenz[a]anthracene 5,6-oxide; 4-(Methylnitrosamino)-1-(3-pyridyl)-1-butanol glucuronide; NNAL-N-glucuronide; trans-5,6-Dihydro-5,6-dihydroxy-7,12-dimethylbenz[a]anthracene
